Phytohormone action > signalling peptides > NCRP (non-cysteine-rich-peptide) category > PIP/PIPL-peptide activity > PIP/PIPL-precursor polypeptide
Brassica oleracea, MapMan bin assignment (PLAZA 5.0)

Identifier: 11.10.1.1.1
Parent bin: Phytohormone action > signalling peptides > NCRP (non-cysteine-rich-peptide) category > PIP/PIPL-peptide activity

Genes assigned to this bin (22):
- BolC1t00176H
- BolC1t00177H
- BolC1t01066H
- BolC3t19830H
- BolC3t20194H
- BolC3t20197H
- BolC4t23990H
- BolC5t30233H
- BolC5t31533H
- BolC5t32165H
- BolC7t42128H
- BolC7t46101H
- BolC7t46647H
- BolC7t46648H
- BolC8t47188H
- BolC8t47504H
- BolC8t48761H
- BolC8t49391H
- BolC8t51568H
- BolC8t51964H
- BolC9t55457H
- BolC9t56362H
